CYLD
Organism: Homo sapiens
Modification: phosphorylation
Evidence: text mining, prediction, high-throughput screens or automatic expansion of pathway diagrams; not curated as such by hand; the effect may be indirect
Protein name: Ubiquitin carboxyl-terminal hydrolase CYLD

Proteins and sites reported downstream:
1. RB1: Ser780 [Sparser; PMID 21593195]
2. STAT1: Tyr701 [NCI-PID; PMID 10848577, 12917689, 12917690, 12917691, 16543241, 16603398, 8565075, 8612133, 9915703]; Ser727 [NCI-PID; PMID 10848577, 12917689, 12917690, 12917691, 16543241, 16603398, 8565075, 8612133, 9915703]